EMBL GEMs Wenxinia marina DSM 24838: Methionine Metabolism
Organism: Wenxinia marina DSM 24838
14 reactions and 12 genes.
The model file names no subsystems; reactions are grouped by the subsystem or pathway that their identifiers have in BiGG, VMH, KEGG or MetaCyc, so a group may be only a fragment of its pathway.

1. Homoserine O trans acetylase, EC 2.3.1.31
   Acetyl-CoA + L-Homoserine <-> Coenzyme A + O Acetyl L homoserine  (cytosol)
   Genes: WP_018303142.1 or WP_018304687.1

2. O acetylhomoserine  thiol  lyase, EC 2.5.1.49
   Hydrogen sulfide + O Acetyl L homoserine -> Acetate + H+ + L-Homocysteine  (cytosol)
   Genes: WP_018304687.1

3. Adenosylhomocysteinase, EC 3.3.1.1
   S-Adenosyl-L-homocysteine + H2O <-> Adenosine + L-Homocysteine  (cytosol)
   Genes: WP_018304590.1

4. Methionine synthase, EC 2.1.1.13
   5-Methyltetrahydrofolate + L-Homocysteine -> H+ + L-Methionine + 5,6,7,8-Tetrahydrofolate  (cytosol)
   Genes: WP_018303209.1

5. Methionine adenosyltransferase, EC 2.5.1.6
   ATP + H2O + L-Methionine -> S-Adenosyl-L-methionine + Phosphate + Diphosphate  (cytosol)
   Genes: WP_018302691.1

6. Cytosine 5 methyltransferase, EC 2.1.1.37
   S-Adenosyl-L-methionine + Cytosine <-> S-Adenosyl-L-homocysteine + H+ + 5-Methylcytosine  (cytosol)

7. Methionine oxidation (spontaneous)
   Hydrogen peroxide + L-Methionine -> H2O + L-Methionine Sulfoxide  (cytosol)
   Genes: none (spontaneous)

8. L-methionine-S-oxide reductase, EC 1.8.4.14
   L-Methionine Sulfoxide + Reduced thioredoxin -> H2O + L-Methionine + Oxidized thioredoxin  (cytosol)
   Genes: WP_018302087.1 or (WP_018301968.1 and WP_026198543.1) or (WP_018304574.1 and WP_026198543.1)

9. Methionine oxidation 2 (spontaneous)
   Hydrogen peroxide + L-Methionine -> H2O + L-methionine-R-sulfoxide  (cytosol)
   Genes: none (spontaneous)

10. L-methionine-R-sulfoxide reductase, EC 1.8.4.14
   L-methionine-R-sulfoxide + Reduced thioredoxin -> H2O + L-Methionine + Oxidized thioredoxin  (cytosol)
   Genes: WP_018302087.1 or WP_018304750.1 or (WP_018301968.1 and WP_018302087.1) or (WP_018302087.1 and WP_018304574.1)

11. Homoserine O-succinyltransferase, EC 2.3.1.46
   L-Homoserine + Succinyl-CoA -> Coenzyme A + O-Succinyl-L-homoserine  (cytosol)
   Genes: WP_018303142.1

12. O-succinylhomoserine lyase (L-cysteine), EC 2.5.1.48
   L-Cysteine + O-Succinyl-L-homoserine -> L-Cystathionine + H+ + Succinate  (cytosol)
   Genes: WP_018304687.1

13. Cystathionine b-lyase, EC 4.4.1.8
   L-Cystathionine + H2O -> L-Homocysteine + Ammonium + Pyruvate  (cytosol)
   Genes: WP_018301746.1 or WP_018302462.1 or WP_018304687.1

14. O-succinylhomoserine lyase (H2S), EC 2.5.1.48
   Hydrogen sulfide + O-Succinyl-L-homoserine -> H+ + L-Homocysteine + Succinate  (cytosol)
   Genes: WP_018304687.1